# Riboflavin metabolism - Neisseria zalophi
KEGG pathway nzl00740
Organism: Neisseria zalophi (Prokaryotes > Bacteria > Betaproteobacteria > Neisseria)
Derived from the reference map by orthology, which does not show that the pathway is active here.
Only part of this genome's gene assignments is listed here.
Class: Metabolism > Metabolism of cofactors and vitamins

Riboflavin biosynthesis, plants and bacteria, GTP => riboflavin/FMN/FAD (module M00125, partly present)
1) GTP => 2,5-Diamino-6-(5-phospho-D-ribosylamino)pyrimidin-4(3H)-one. GTP + 4 H2O <=> Formate + 2,5-Diamino-6-(5-phospho-D-ribosylamino)pyrimidin-4(3H)-one + 2 Orthophosphate (R00425, EC 3.5.4.25). Catalysed by GTP cyclohydrolase II: ribA (D0T92_05890); 3,4-dihydroxy 2-butanone 4-phosphate synthase / GTP cyclohydrolase II: ribB (D0T92_08485).
2) 2,5-Diamino-6-(5-phospho-D-ribosylamino)pyrimidin-4(3H)-one => 5-Amino-6-(5'-phosphoribosylamino)uracil. 2,5-Diamino-6-(5-phospho-D-ribosylamino)pyrimidin-4(3H)-one + H2O <=> 5-Amino-6-(5'-phosphoribosylamino)uracil + Ammonia (R03459, EC 3.5.4.26). Catalysed by diaminohydroxyphosphoribosylaminopyrimidine deaminase / 5-amino-6-(5-phosphoribosylamino)uracil reductase: ribD (D0T92_00365).
3) 5-Amino-6-(5'-phosphoribosylamino)uracil => 5-Amino-6-(5'-phospho-D-ribitylamino)uracil. 5-Amino-6-(5'-phospho-D-ribitylamino)uracil + NADP+ <=> 5-Amino-6-(5'-phosphoribosylamino)uracil + NADPH + H+ (R03458, EC 1.1.1.193). Catalysed by diaminohydroxyphosphoribosylaminopyrimidine deaminase / 5-amino-6-(5-phosphoribosylamino)uracil reductase: ribD.
4) 5-Amino-6-(5'-phospho-D-ribitylamino)uracil => 5-Amino-6-(1-D-ribitylamino)uracil. Reaction R07280.
5) New starting compound: D-Ribulose 5-phosphate => L-3,4-Dihydroxybutan-2-one 4-phosphate. D-Ribulose 5-phosphate <=> L-3,4-Dihydroxybutan-2-one 4-phosphate + Formate (R07281, EC 4.1.99.12). Catalysed by 3,4-dihydroxy 2-butanone 4-phosphate synthase / GTP cyclohydrolase II: ribB.
6) 5-Amino-6-(1-D-ribitylamino)uracil + L-3,4-Dihydroxybutan-2-one 4-phosphate => 6,7-Dimethyl-8-(D-ribityl)lumazine. 5-Amino-6-(1-D-ribitylamino)uracil + L-3,4-Dihydroxybutan-2-one 4-phosphate <=> 6,7-Dimethyl-8-(D-ribityl)lumazine + 2 H2O + Orthophosphate (R04457, EC 2.5.1.78). Catalysed by 6,7-dimethyl-8-ribityllumazine synthase: D0T92_06900.
7) 6,7-Dimethyl-8-(D-ribityl)lumazine => Riboflavin. 2 6,7-Dimethyl-8-(D-ribityl)lumazine <=> Riboflavin + 5-Amino-6-(1-D-ribitylamino)uracil (R00066, EC 2.5.1.9). Catalysed by riboflavin synthase: D0T92_10565.
8) Riboflavin => FMN. ATP + Riboflavin <=> ADP + FMN (R00549, EC 2.7.1.26). Catalysed by riboflavin kinase / FMN adenylyltransferase: D0T92_08490.
9) FMN => FAD. ATP + FMN <=> Diphosphate + FAD (R00161, EC 2.7.7.2). Catalysed by riboflavin kinase / FMN adenylyltransferase: D0T92_08490.

Further reactions
- FMN => Reduced FMN. Reduced FMN + NAD+ <=> FMN + NADH + H+ (R05705, EC 1.5.1.36). Catalysed by flavin reductase (NADH): hpaC (D0T92_00275).
- Dimethylallyl phosphate + Reduced FMN => Prenylated FMNH2. Dimethylallyl phosphate + Reduced FMN <=> Prenylated FMNH2 + Orthophosphate (R11225, EC 2.5.1.129). Catalysed by flavin prenyltransferase: D0T92_06585.
- FMN => Reduced FMN. Reduced FMN + NADP+ <=> FMN + NADPH + H+ (R05706, EC 1.5.1.38). Catalysed by FMN reductase (NADPH): D0T92_10740.
- Riboflavin => Reduced riboflavin. Reduced riboflavin + NAD+ <=> Riboflavin + NADH + H+ (R09750, EC 1.5.1.36). Catalysed by flavin reductase (NADH): hpaC.
- FAD => FADH2. FADH2 + NAD+ <=> FAD + NADH + H+ (R09748, EC 1.5.1.36). Catalysed by flavin reductase (NADH): hpaC.
- Dimethylallyl diphosphate => Dimethylallyl phosphate. Dimethylallyl diphosphate + H2O <=> Dimethylallyl phosphate + Orthophosphate (R12896, EC 3.6.1.-). Catalysed by ADP-ribose diphosphatase: D0T92_05105.
